# Tmprss4
Organism: Mus musculus (translated from human by orthology)
Evidence: text mining, prediction, high-throughput screens or automatic expansion of pathway diagrams; not curated as such by hand
Identifier: Q8VCA5
Protein name: Transmembrane protease serine 4

Text-mined or predicted regulation:
1. Foxa1 (Hepatocyte nuclear factor 3-alpha) regulates transcription of Tmprss4 [ARACNe-GTEx, PAZAR, DoRothEA confidence D; PMID 21572391]
2. Transcription factors without a cited paper, each regulates transcription of Tmprss4: Cebpa, Ctcf, E2f1, Egr1, Esr1, Gata3, Stat1, Tfap2c, Znf263 [PAZAR, DoRothEA confidence D]; Hnf4a [ARACNe-GTEx, PAZAR, DoRothEA confidence D]; Zfp110, Zfp369 [ReMap, DoRothEA confidence D]